MapMan bin: Cytoskeleton organisation > nuclear dynamics > nuclear movement > myosin-SUN-WIP adaptor (WIT)
Species: Saccharum spontaneum
Database: MapMan bin assignment (PLAZA 5.0)
Identifier: 20.4.2.2
Parent bin: Cytoskeleton organisation > nuclear dynamics > nuclear movement

Genes assigned to this bin (4):
- Sspon.03G0025110-1A
- Sspon.03G0025110-3D
- Sspon.07G0010700-1A
- Sspon.07G0010700-2B
